Citric Acid Cycle in Mycobacterium minnesotense DSM 45633
Subsystem of EMBL GEMs Mycobacterium minnesotense DSM 45633, a genome-scale metabolic model of Mycobacterium minnesotense DSM 45633. It holds 14 reactions and 21 genes.
The model file names no subsystems; reactions are grouped by the subsystem or pathway that their identifiers have in BiGG, VMH, KEGG or MetaCyc, so a group may be only a fragment of its pathway.

reaction | equation | compartment | EC | gene rule | PMID
Oxoglutarate dehydrogenase (dihydrolipoamide S-succinyltransferase) | CoA + S Succinyldihydrolipoamide → Succinyl-CoA + Dihydrolipoamide | cytosol | 2.3.1.61 | WP_083022473.1 | -
Succinyl-CoA synthetase (ADP-forming) | ATP + CoA + Succinate ⇌ ADP + Phosphate + Succinyl-CoA | cytosol | 6.2.1.5 | WP_083025888.1 and WP_083025890.1 | -
Fumarate reductase | 2-Demethylmenaquinol 8 + Fumarate → 2-Demethylmenaquinone 8 + Succinate | cytosol | 1.3.99.1 | (WP_083023652.1 and WP_083023655.1 and WP_083023941.1 and WP_083023944.1) or (WP_083023652.1 and WP_083023655.1 and WP_083023944.1 and WP_083026493.1) or (WP_083023652.1 and WP_083023655.1 and WP_083023944.1 and WP_083026495.1) | -
Fumarase | Fumarate + H2O ⇌ L-Malate | cytosol | 4.2.1.2 | WP_083027024.1 | -
Malate dehydrogenase | L-Malate + NAD+ ⇌ H+ + NADH + Oxaloacetate | cytosol | 1.1.1.37 | WP_083027889.1 | -
Citrate synthase | Acetyl-CoA + H2O + Oxaloacetate → Citrate + CoA + H+ | cytosol | 2.3.3.3 | WP_083026824.1 or WP_083026827.1 or WP_083026988.1 | -
Aconitase | Citrate ⇌ Isocitrate | cytosol | 4.2.1.3 | WP_083024660.1 | -
Isocitrate dehydrogenase (NADP) | Isocitrate + NADP+ ⇌ 2-Oxoglutarate + CO2 + NADPH | cytosol | 1.1.1.42 | WP_083023923.1 | -
2 oxoglutarate decarboxylase | 2-Oxoglutarate + H+ → CO2 + Succinic semialdehyde | cytosol | 4.1.1.71 | WP_083027886.1 | -
Citrate lyase | Citrate → Acetate + Oxaloacetate | cytosol | 4.1.3.6 | WP_083022177.1 or WP_083022403.1 | -
Malate dehydrogenase (ubiquinone 8 as acceptor) | L-Malate + Ubiquinone-8 → Oxaloacetate + Ubiquinol-8 | cytosol | - | WP_083024516.1 | -
Malate dehydrogenase (menaquinone 8 as acceptor) | L-Malate + Menaquinone 8 → Menaquinol 8 + Oxaloacetate | cytosol | - | WP_083024516.1 | -
Fumarate reductase | Fumarate + Menaquinol 8 → Menaquinone 8 + Succinate | cytosol | - | (WP_083023652.1 and WP_083023655.1 and WP_083023941.1 and WP_083023944.1) or (WP_083023652.1 and WP_083023655.1 and WP_083023944.1 and WP_083026493.1) or (WP_083023652.1 and WP_083023655.1 and WP_083023944.1 and WP_083026495.1) | -
Succinate dehydrogenase | FADH2 + Fumarate → FAD + Succinate | cytosol | 1.3.5.1 | WP_083023578.1 or (WP_083023652.1 and WP_083023655.1 and WP_083023941.1 and WP_083023944.1) or (WP_083023652.1 and WP_083023655.1 and WP_083023944.1 and WP_083026493.1) or (WP_083023652.1 and WP_083023655.1 and WP_083023944.1 and WP_083026495.1) | -

Genes: WP_083024660.1, WP_083022473.1, WP_083022177.1, WP_083022403.1, WP_083026824.1, WP_083026827.1, WP_083026988.1, WP_083023652.1, WP_083023655.1, WP_083023941.1, WP_083023944.1, WP_083026493.1, WP_083026495.1, WP_083027024.1, WP_083023923.1, WP_083027889.1, WP_083024516.1, WP_083027886.1, WP_083023578.1, WP_083025888.1, WP_083025890.1